A KEGG organism pathway
Organism: Allomeiothermus silvanus (Prokaryotes > Bacteria > Deinococcota > Allomeiothermus)
The steps and any description are KEGG's general ones. This genome's genes are matched to them by orthology.

[Reaction sequence 1]
(1) D-Galactose <=> alpha-D-Galactose (R10619, EC 5.1.3.3). Catalysed by aldose 1-epimerase: Mesil_0696.
(2) alpha-D-Galactose => alpha-D-Galactose 1-phosphate. ATP + alpha-D-Galactose <=> ADP + alpha-D-Galactose 1-phosphate (R01092, EC 2.7.1.6). Catalysed by galactokinase: Mesil_2397.
(3) alpha-D-Galactose 1-phosphate + UDP-glucose <=> UDP-alpha-D-galactose + D-Glucose 1-phosphate. UDP-glucose + alpha-D-Galactose 1-phosphate <=> D-Glucose 1-phosphate + UDP-alpha-D-galactose (R00955, EC 2.7.7.12). Catalysed by UDPglucose--hexose-1-phosphate uridylyltransferase: Mesil_2395.
(4) UDP-alpha-D-galactose <=> UDP-glucose. UDP-glucose <=> UDP-alpha-D-galactose (R00291, EC 5.1.3.2). Catalysed by UDP-glucose 4-epimerase: Mesil_1106.

[Further reactions]
* UDP-alpha-D-galactose <=> UDP-alpha-D-galactofuranose (R00505, EC 5.4.99.9). Catalysed by UDP-galactopyranose mutase: Mesil_1305, Mesil_2744.
* Galactitol => D-Tagatose. Galactitol + NAD+ <=> D-Tagatose + NADH + H+ (R02928, EC 1.1.1.16). Catalysed by galactitol 2-dehydrogenase / sorbitol dehydrogenase: Mesil_0154.
* D-Tagatose 6-phosphate <=> D-Tagatose 1,6-bisphosphate. D-Tagatose 6-phosphate + ATP <=> D-Tagatose 1,6-bisphosphate + ADP (R03236, EC 2.7.1.11). Catalysed by 6-phosphofructokinase 1: Mesil_0169, Mesil_3101.
* D-Tagatose 1,6-bisphosphate <=> Glycerone phosphate + D-Glyceraldehyde 3-phosphate (R01069, EC 4.1.2.40). Catalysed by tagatose 1,6-diphosphate aldolase: Mesil_1020.
* D-Tagatose 6-phosphate <=> D-Tagatose 1,6-bisphosphate. CTP + D-Tagatose 6-phosphate <=> CDP + D-Tagatose 1,6-bisphosphate (R03237, EC 2.7.1.11). Catalysed by 6-phosphofructokinase 1: Mesil_0169, Mesil_3101.
* D-Tagatose 6-phosphate <=> D-Tagatose 1,6-bisphosphate. UTP + D-Tagatose 6-phosphate <=> UDP + D-Tagatose 1,6-bisphosphate (R03238, EC 2.7.1.11). Catalysed by 6-phosphofructokinase 1: Mesil_0169, Mesil_3101.
* D-Tagatose 6-phosphate <=> D-Tagatose 1,6-bisphosphate. ITP + D-Tagatose 6-phosphate <=> IDP + D-Tagatose 1,6-bisphosphate (R03239, EC 2.7.1.11). Catalysed by 6-phosphofructokinase 1: Mesil_0169, Mesil_3101.
* alpha-D-Glucose <=> alpha-D-Glucose 6-phosphate. ATP + alpha-D-Glucose <=> ADP + alpha-D-Glucose 6-phosphate (R01786, EC 2.7.1.2). Catalysed by glucokinase: Mesil_2974.
* Galactan => D-Galactose. Galactan + H2O <=> D-Galactose + Galactan (R01105, EC 3.2.1.23). Catalysed by beta-galactosidase: Mesil_2394.
* alpha-D-Galactosyl-(1->3)-1D-myo-inositol <=> D-Galactose + myo-Inositol. alpha-D-Galactosyl-(1->3)-1D-myo-inositol + H2O <=> myo-Inositol + D-Galactose (R01194, EC 3.2.1.22). Catalysed by alpha-galactosidase: Mesil_3180.
* Raffinose => Sucrose. Raffinose + H2O <=> D-Galactose + Sucrose (R01103, EC 3.2.1.22). Catalysed by alpha-galactosidase: Mesil_3180.
* Sucrose => D-Glucose + D-Fructose. Sucrose + H2O <=> D-Fructose + D-Glucose (R00801, EC 3.2.1.20). Catalysed by alpha-glucosidase: Mesil_0777, Mesil_0835, Mesil_1167.
* Melibiose => D-Galactose + D-Glucose. Melibiose + H2O <=> D-Galactose + D-Glucose (R01101, EC 3.2.1.22). Catalysed by alpha-galactosidase: Mesil_3180.
* Stachyose => D-Galactose + Raffinose. Stachyose + H2O <=> Raffinose + D-Galactose (R03634, EC 3.2.1.22). Catalysed by alpha-galactosidase: Mesil_3180.
* D-Gal alpha 1->6D-Gal alpha 1->6D-Glucose => Melibiose + D-Galactose. D-Gal alpha 1->6D-Gal alpha 1->6D-Glucose + H2O <=> D-Galactose + Melibiose (R05549, EC 3.2.1.22). Catalysed by alpha-galactosidase: Mesil_3180.
* D-Glucose 1-phosphate <=> alpha-D-Glucose 6-phosphate (R00959, EC 5.4.2.2). Catalysed by phosphoglucomutase: Mesil_0294.
* 3-beta-D-Galactosyl-sn-glycerol <=> Glycerol + D-Galactose. 3-beta-D-Galactosyl-sn-glycerol + H2O <=> D-Galactose + Glycerol (R01104, EC 3.2.1.22). Catalysed by alpha-galactosidase: Mesil_3180.
* Epimelibiose <=> D-Mannose + D-Galactose. Epimelibiose + H2O <=> D-Mannose + D-Galactose (R01329, EC 3.2.1.22). Catalysed by alpha-galactosidase: Mesil_3180.
* Melibiitol <=> D-Sorbitol + D-Galactose. Melibiitol + H2O <=> D-Sorbitol + D-Galactose (R02926, EC 3.2.1.22). Catalysed by alpha-galactosidase: Mesil_3180.

[Compounds on the reference map, across all species]
UDP-glucose; D-Glucose; UDP-alpha-D-galactose; D-Fructose 6-phosphate; Sucrose; D-Fructose; D-Glucose 1-phosphate; Glycerone phosphate; Glycerol; D-Glyceraldehyde 3-phosphate; D-Galactose; myo-Inositol; D-Mannose; Lactose; alpha-D-Glucose; alpha-D-Galactose 1-phosphate; Raffinose; D-Glyceraldehyde; alpha-D-Glucose 6-phosphate; D-Sorbitol; D-Tagatose; D-Galactonate; alpha-D-Galactose; D-Tagatose 6-phosphate; D-Galactose 6-phosphate; N-Acetyl-D-galactosamine; 2-Dehydro-3-deoxy-D-galactonate; alpha-D-Galactosyl-(1->3)-1D-myo-inositol; 2-Dehydro-3-deoxy-6-phospho-D-galactonate; Stachyose; Galactitol; D-Galactosamine; D-Galactono-1,5-lactone; D-Galactono-1,4-lactone; UDP-alpha-D-galactofuranose; D-Tagatose 1,6-bisphosphate; Lactose 6'-phosphate; Melibiitol; Epimelibiose; 3-beta-D-Galactosyl-sn-glycerol; Melibiose; D-Gal alpha 1->6D-Gal alpha 1->6D-Glucose; Galactan; Galactitol 1-phosphate; N-Acetyl-D-galactosamine 6-phosphate; D-Galactosamine 6-phosphate

Name of this pathway: Galactose metabolism - Allomeiothermus silvanus
KEGG pathway msv00052
Class: Metabolism > Carbohydrate metabolism

[Modules complete in this genome]
* Galactose degradation, Leloir pathway, galactose => alpha-D-glucose-1P (M00632)
* UDP-Gal biosynthesis, Gal => UDP-Gal (M00554)
* UDP-Galf biosynthesis, UDP-Glc => UDP-Galf (M01004)

[Related pathways]
* Glycolysis / Gluconeogenesis; Pentose phosphate pathway; Pentose and glucuronate interconversions; Fructose and mannose metabolism; Amino sugar and nucleotide sugar metabolism
